Organism: Rattus norvegicus (translated from human by orthology)

Regulation collected from pathway and interaction resources:
A0A0G2JSI8 regulates transcription of [this gene product] [HTRIdb; PMID 20610535]

Target: Emp2
Identifier: Q66HH2
Protein name: Epithelial membrane protein 2